Protein ubiquitination in Antrostomus carolinensis

Class: Protein modification. Proteins placed by automatic annotation (unreviewed entries).

Member: non-specific serine/threonine protein kinase (EC 2.7.11.1). Genes: N321_02963 (A0A094K6B8)
  L-seryl-[protein] + ATP = O-phospho-L-seryl-[protein] + ADP + H(+) [RHEA:17989]
  L-threonyl-[protein] + ATP = O-phospho-L-threonyl-[protein] + ADP + H(+) [RHEA:46608]
Other members. Genes: N321_04360 (A0A094K0C5), N321_02901 (A0A094K1U2), N321_07478 (A0A094K2Y2), N321_09360 (A0A094K421), N321_08016 (A0A094K5F4), N321_10642 (A0A094K5I1), N321_01395 (A0A094K5Q9), N321_03686 (A0A094K6C5), N321_11729 (A0A094K6Q9), N321_03352 (A0A094K9C0), N321_06265 (A0A094KAT8), N321_10957 (A0A094KBJ3), N321_05607 (A0A094KDF4), N321_02272 (A0A094KDI5), N321_04278 (A0A094KDM6), N321_01592 (A0A094KEI6), N321_12689 (A0A094KFU2), N321_12969 (A0A094KJD1), N321_14038 (A0A094KKK9), N321_03480 (A0A094KKY8), N321_03198 (A0A094KLX4), N321_10474 (A0A094KNX4), N321_13811 (A0A094KP03), N321_05341 (A0A094KQV3), N321_11857 (A0A094KRD9), N321_12266 (A0A094KTZ3), N321_05741 (A0A094KUU4), N321_10982 (A0A094KWE3), N321_07066 (A0A094KWL7), N321_07622 (A0A094KXG5), N321_10258 (A0A094KZB1), N321_05085 (A0A094L3D8), N321_01501 (A0A094L3Q9), N321_11645 (A0A094L5X1), N321_03011 (A0A094L6J3), N321_10869 (A0A094L9M6), N321_07221 (A0A094LHH2), N321_11255 (A0A094LI21), N321_11107 (A0A094LJG6), N321_02529 (A0A094LJX9), N321_12226 (A0A094LM71), N321_06739 (A0A094LNA9), N321_00831 (A0A094MCU8), N321_05883 (A0A094MD09), N321_07377 (A0A094MHJ5), N321_10959 (A0A094MHK6), N321_11541 (A0A094MK58), N321_12577 (A0A094ML08), N321_05399 (A0A094MML7), N321_11505 (A0A094MMW4), N321_07571 (A0A094MRL8), N321_02645 (A0A094MV78), N321_09998 (A0A094MVR7), N321_05629 (A0A094MWG7), N321_07871 (A0A094MWP2), N321_06644 (A0A094MZ19), N321_06369 (A0A094N6F9), N321_04257 (A0A094N722), N321_09174 (A0A094N7J9), N321_03974 (A0A094NBR7), N321_03854 (A0A094NCH0), N321_11176 (A0A094NH16), N321_10618 (A0A094NJG1)
